# Sulfur relay system - Sneathiella marina
KEGG pathway snea04122
Organism: Sneathiella marina (Prokaryotes > Bacteria > Alphaproteobacteria > Sneathiella)
Projected from a reference pathway through KEGG orthologs, so not all of it need apply to this organism.
Class: Genetic Information Processing > Folding, sorting and degradation

Interactions and regulation (reference wiring, genes placed by orthology)
NBZ79_04660 [iscS]/NBZ79_12330 [iscS] activates sseA/NBZ79_12590 [TST].
moaD binds moeB.
moaD activates NBZ79_05200 [MOCS2B].
NBZ79_04660 [iscS]/NBZ79_12330 [iscS] activates moeB.

Genes
NBZ79_04660: cysteine desulfurase [K04487; EC 2.8.1.7]
NBZ79_12330: cysteine desulfurase [K04487; EC 2.8.1.7]
sseA (NBZ79_12240): 3-mercaptopyruvate sulfurtransferase [K01011; EC 2.8.1.1, 2.8.1.2]
NBZ79_12590: sulfurtransferase [K01011; EC 2.8.1.1, 2.8.1.2]
mnmA (NBZ79_15120): tRNA 2-thiouridine(34) synthase MnmA [K00566; EC 2.8.1.13]
NBZ79_05200: molybdenum cofactor biosynthesis protein MoaE [K03635; EC 2.8.1.12]
moaA (NBZ79_11735): GTP 3',8-cyclase MoaA [K03639; EC 4.1.99.22]
moaD (NBZ79_05205): molybdopterin converting factor subunit 1 [K03636]
moeB (NBZ79_19490): molybdopterin-synthase adenylyltransferase MoeB [K21029; EC 2.7.7.80]
moaC (NBZ79_10410): cyclic pyranopterin monophosphate synthase MoaC [K03637; EC 4.6.1.17]
moaB (NBZ79_04310): molybdenum cofactor biosynthesis protein B [K03638; EC 2.7.7.75]
